Organism: Rhodophyticola CCM32, genome GCF_004751985.1 (Alphaproteobacteria); 16 of 20 orthologous groups of one pathway present.

- PurF, Glutamine phosphoribosylpyrophosphate amidotransferase (COG0034; EC 2.4.2.14): E2K80_RS02610 (WP_135372485.1, 499 aa)
  5-phospho-beta-D-ribosylamine + L-glutamate + diphosphate = 5-phospho-alpha-D-ribose 1-diphosphate + L-glutamine + H2O
- PurD, Phosphoribosylamine-glycine ligase (COG0151; EC 6.3.4.13): E2K80_RS09200 (WP_135374744.1, 422 aa)
  5-phospho-beta-D-ribosylamine + glycine + ATP = N(1)-(5-phospho-beta-D-ribosyl)glycinamide + ADP + phosphate + H(+)
- PurN, Folate-dependent phosphoribosylglycinamide formyltransferase (COG0299; EC 2.1.2.2): E2K80_RS12700 (WP_135375336.1, 197 aa)
  N(1)-(5-phospho-beta-D-ribosyl)glycinamide + (6R)-10-formyltetrahydrofolate = N(2)-formyl-N(1)-(5-phospho-beta-D-ribosyl)glycinamide + (6S)-5,6,7,8-tetrahydrofolate + H(+)
- PurL1, Phosphoribosylformylglycinamidine (FGAM) synthase, synthetase domain (COG0046; EC 6.3.5.3): E2K80_RS05950 (WP_135373663.1, 719 aa)
  N(2)-formyl-N(1)-(5-phospho-beta-D-ribosyl)glycinamide + L-glutamine + ATP + H2O = 2-formamido-N(1)-(5-O-phospho-beta-D-ribosyl)acetamidine + L-glutamate + ADP + phosphate + H(+)
- PurL2, Phosphoribosylformylglycinamidine (FGAM) synthase, glutamine amidotransferase domain (COG0047; EC 6.3.5.3): E2K80_RS12565 (WP_135375312.1, 222 aa)
  N(2)-formyl-N(1)-(5-phospho-beta-D-ribosyl)glycinamide + L-glutamine + ATP + H2O = 2-formamido-N(1)-(5-O-phospho-beta-D-ribosyl)acetamidine + L-glutamate + ADP + phosphate + H(+)
- PurS, Phosphoribosylformylglycinamidine (FGAM) synthase, PurS subunit (COG1828; EC 6.3.5.3): E2K80_RS12570 (WP_135375313.1, 76 aa)
  N(2)-formyl-N(1)-(5-phospho-beta-D-ribosyl)glycinamide + L-glutamine + ATP + H2O = 2-formamido-N(1)-(5-O-phospho-beta-D-ribosyl)acetamidine + L-glutamate + ADP + phosphate + H(+)
- PurM, Phosphoribosylaminoimidazole (AIR) synthetase (COG0150; EC 6.3.3.1): E2K80_RS12705 (WP_135375337.1, 348 aa)
  2-formamido-N(1)-(5-O-phospho-beta-D-ribosyl)acetamidine + ATP = 5-amino-1-(5-phospho-beta-D-ribosyl)imidazole + ADP + phosphate + H(+)
- PurK, Phosphoribosylaminoimidazole carboxylase (NCAIR synthetase) (COG0026; EC 6.3.4.18): E2K80_RS10795 (WP_135375013.1, 356 aa)
  5-amino-1-(5-phospho-beta-D-ribosyl)imidazole + hydrogencarbonate + ATP = 5-carboxyamino-1-(5-phospho-D-ribosyl)imidazole + ADP + phosphate + 2 H(+)
- PurE, Phosphoribosylcarboxyaminoimidazole (NCAIR) mutase (COG0041; EC 5.4.99.18): E2K80_RS10790 (WP_135375012.1, 162 aa)
  5-carboxyamino-1-(5-phospho-D-ribosyl)imidazole + H(+) = 5-amino-1-(5-phospho-D-ribosyl)imidazole-4-carboxylate
- PurC, Phosphoribosylaminoimidazole-succinocarboxamide (SAICAR) synthase (COG0152; EC 6.3.2.6): E2K80_RS12575 (WP_135375314.1, 253 aa)
  5-amino-1-(5-phospho-D-ribosyl)imidazole-4-carboxylate + L-aspartate + ATP = (2S)-2-[5-amino-1-(5-phospho-beta-D-ribosyl)imidazole-4-carboxamido]succinate + ADP + phosphate + 2 H(+)
- PurB, Adenylosuccinate lyase (COG0015; EC 4.3.2.2): E2K80_RS02995 (WP_135372641.1, 434 aa), E2K80_RS03205 (WP_135372715.1, 444 aa)
  (1) N(6)-(1,2-dicarboxyethyl)-AMP = fumarate + AMP. (2) (2S)-2-[5-amino-1-(5-phospho-beta-D-ribosyl)imidazole-4-carboxamido]succinate = 5-amino-1-(5-phospho-beta-D-ribosyl)imidazole-4-carboxamide + fumarate
- PurH, Phosphoribosylaminoimidazolecarboxamide formyltransferase (AICAR transformylase) (COG0138; EC 2.1.2.3): E2K80_RS16815 (WP_135376049.1, 529 aa)
  (6R)-10-formyltetrahydrofolate + 5-amino-1-(5-phospho-beta-D-ribosyl)imidazole-4-carboxamide = 5-formamido-1-(5-phospho-D-ribosyl)imidazole-4-carboxamide + (6S)-5,6,7,8-tetrahydrofolate
- PurA, Adenylosuccinate synthase (COG0104; EC 6.3.4.4): E2K80_RS01720 (WP_135372166.1, 430 aa)
  IMP + L-aspartate + GTP = N(6)-(1,2-dicarboxyethyl)-AMP + GDP + phosphate + 2 H(+)
- GuaB, IMP dehydrogenase/GMP reductase (COG0516; EC 1.1.1.205): E2K80_RS06285 (WP_135373779.1, 484 aa)
  IMP + NAD(+) + H2O = XMP + NADH + H(+)
- GuaA1, GMP synthase, glutamine amidotransferase domain (COG0518; EC 6.3.5.2): E2K80_RS05525 (WP_135373508.1, 524 aa), E2K80_RS12000 (WP_135375220.1, 234 aa)
  XMP + L-glutamine + ATP + H2O = GMP + L-glutamate + AMP + diphosphate + 2 H(+)
- GuaA2, GMP synthase, PP-ATPase domain/subunit (COG0519; EC 6.3.5.2): E2K80_RS05525 (WP_135373508.1, 524 aa)
  XMP + L-glutamine + ATP + H2O = GMP + L-glutamate + AMP + diphosphate + 2 H(+)
Not found in this genome: PurT (COG0027), PurU (COG0788), PurP (COG1759), PurO (COG3363)

Pathway or system: Purine biosynthesis.
